# Monobactam biosynthesis - Haemophilus parainfluenzae
KEGG pathway hpr00261
Organism: Haemophilus parainfluenzae (Prokaryotes > Bacteria > other Gammaproteobacteria > Haemophilus)
The steps and any description are KEGG's general ones. This genome's genes are matched to them by orthology.
Class: Metabolism > Biosynthesis of other secondary metabolites

Reactions:
L-Aspartate => 4-Phospho-L-aspartate. ATP + L-Aspartate <=> ADP + 4-Phospho-L-aspartate (R00480, EC 2.7.2.4). Catalysed by aspartate kinase: PARA_14700; bifunctional aspartokinase / homoserine dehydrogenase 1: PARA_11330.
Pyruvate + L-Aspartate 4-semialdehyde => (2S,4S)-4-Hydroxy-2,3,4,5-tetrahydrodipicolinate. L-Aspartate 4-semialdehyde + Pyruvate <=> (2S,4S)-4-Hydroxy-2,3,4,5-tetrahydrodipicolinate + H2O (R10147, EC 4.3.3.7). Catalysed by 4-hydroxy-tetrahydrodipicolinate synthase: PARA_09010.
(2S,4S)-4-Hydroxy-2,3,4,5-tetrahydrodipicolinate => 2,3,4,5-Tetrahydrodipicolinate. 2,3,4,5-Tetrahydrodipicolinate + NAD+ + H2O <=> (2S,4S)-4-Hydroxy-2,3,4,5-tetrahydrodipicolinate + NADH + H+ (R04198, EC 1.17.1.8). Catalysed by 4-hydroxy-tetrahydrodipicolinate reductase: PARA_15620.
(2S,4S)-4-Hydroxy-2,3,4,5-tetrahydrodipicolinate => 2,3,4,5-Tetrahydrodipicolinate. 2,3,4,5-Tetrahydrodipicolinate + NADP+ + H2O <=> (2S,4S)-4-Hydroxy-2,3,4,5-tetrahydrodipicolinate + NADPH + H+ (R04199, EC 1.17.1.8). Catalysed by 4-hydroxy-tetrahydrodipicolinate reductase: PARA_15620.

Other genes on the map:
PARA_05930: aspartate-semialdehyde dehydrogenase, NAD(P)-binding [K00133; EC 1.2.1.11]
